# Glutathione metabolism - Nocardia seriolae
KEGG pathway nsr00480
Organism: Nocardia seriolae (Prokaryotes > Bacteria > Actinomycetota > Nocardia)
The steps and any description are KEGG's general ones. This genome's genes are matched to them by orthology.
Class: Metabolism > Metabolism of other amino acids

## Reactions
- L-Glutamate => gamma-L-Glutamyl-L-cysteine. ATP + L-Glutamate + L-Cysteine <=> ADP + Orthophosphate + gamma-L-Glutamyl-L-cysteine (R00894, EC 6.3.2.2). Catalysed by glutamate---cysteine ligase: gshA (NS506_01658); glutamate---cysteine ligase / carboxylate-amine ligase: NS506_05517, ybdK (NS506_00297).
- 5-Oxoproline => L-Glutamate. ATP + 5-Oxoproline + 2 H2O <=> ADP + Orthophosphate + L-Glutamate (R00251, EC 3.5.2.9). Catalysed by 5-oxoprolinase (ATP-hydrolysing) subunit A: NS506_00606.
- Glutathione => Glutathione disulfide. Hydrogen peroxide + 2 Glutathione <=> Glutathione disulfide + 2 H2O (R00274, EC 1.11.1.9). Catalysed by glutathione peroxidase: NS506_00433.
- Glutathione => Cys-Gly + L-Glutamate. Glutathione + H2O <=> Cys-Gly + L-Glutamate (R00494, EC 3.4.19.13). Catalysed by gamma-glutamyltranspeptidase / glutathione hydrolase: NS506_04142.
- Cys-Gly => Glycine + L-Cysteine. Cys-Gly + H2O <=> L-Cysteine + Glycine (R00899, EC 3.4.11.1, 3.4.11.2). Catalysed by leucyl aminopeptidase: carP (NS506_03168); aminopeptidase N: pepN (NS506_06936).
- Glutathione + L-Amino acid => (5-L-Glutamyl)-L-amino acid + Cys-Gly. Glutathione + L-Amino acid <=> Cys-Gly + (5-L-Glutamyl)-L-amino acid (R01262, EC 2.3.2.2). Catalysed by gamma-glutamyltranspeptidase / glutathione hydrolase: NS506_04142.
- R-S-Glutathione => R-S-Cysteinylglycine + L-Glutamate. R-S-Glutathione + H2O <=> R-S-Cysteinylglycine + L-Glutamate (R03916, EC 2.3.2.2). Catalysed by gamma-glutamyltranspeptidase / glutathione hydrolase: NS506_04142.
- R-S-Cysteinylglycine => S-Substituted L-cysteine + Glycine. R-S-Cysteinylglycine + H2O <=> S-Substituted L-cysteine + Glycine (R04951, EC 3.4.11.1, 3.4.11.2). Catalysed by leucyl aminopeptidase: carP; aminopeptidase N: pepN.
- NADP+ => NADPH. Isocitrate + NADP+ <=> 2-Oxoglutarate + CO2 + NADPH + H+ (R00267, EC 1.1.1.42). Catalysed by isocitrate dehydrogenase: idh1 (NS506_07396).
- NADP+ => NADPH. 6-Phospho-D-gluconate + NADP+ <=> D-Ribulose 5-phosphate + CO2 + NADPH + H+ (R01528, EC 1.1.1.44). Catalysed by 6-phosphogluconate dehydrogenase: NS506_03084, gntZ (NS506_01061).
- NADP+ => NADPH. beta-D-Glucose 6-phosphate + NADP+ <=> D-Glucono-1,5-lactone 6-phosphate + NADPH + H+ (R02736, EC 1.1.1.363, 1.1.1.49). Catalysed by glucose-6-phosphate 1-dehydrogenase: g6pD (NS506_04204).
- L-Ornithine => Putrescine. L-Ornithine <=> Putrescine + CO2 (R00670, EC 4.1.1.17). Catalysed by ornithine decarboxylase: odc1 (NS506_05988).
- Putrescine => Spermidine. S-Adenosylmethioninamine + Putrescine <=> 5'-Methylthioadenosine + Spermidine (R01920, EC 2.5.1.16). Catalysed by spermidine synthase: NS506_05989.
- Cadaverine => Aminopropylcadaverine. S-Adenosylmethioninamine + Cadaverine <=> 5'-Methylthioadenosine + Aminopropylcadaverine (R08359, EC 2.5.1.16). Catalysed by spermidine synthase: NS506_05989.

## Compounds on the reference map, across all species
NADPH; NADP+; Acetyl-CoA; L-Glutamate; Glycine; Glutathione; Ascorbate; L-Ornithine; L-Cysteine; Glutathione disulfide; Putrescine; L-Amino acid; Spermidine; gamma-L-Glutamyl-L-cysteine; Spermine; RX; Cys-Gly; Cadaverine; 5-Oxoproline; Trypanothione; R-S-Glutathione; Trypanothione disulfide; Bis-gamma-glutamylcystine; (5-L-Glutamyl)-L-amino acid; Dehydroascorbate; S-Substituted L-cysteine; S-Substituted N-acetyl-L-cysteine; R-S-Cysteinylglycine; Glutathionylspermidine; Glutathionylspermine; Bis(glutathionyl)spermine; Bis(glutathionyl)spermine disulfide; Aminopropylcadaverine; Glutathionylaminopropylcadaverine; Homotrypanothione; Homotrypanothione disulfide; Tryparedoxin; Tryparedoxin disulfide

## Related pathways
- Arginine biosynthesis; Alanine, aspartate and glutamate metabolism; Cysteine and methionine metabolism; Taurine and hypotaurine metabolism; Cyanoamino acid metabolism
